Organism: Chenopodium quinoa
Source: MapMan bin assignment (MapMan store resource 546)

Component (4):
aur62033704-ra aur62036786-ra aur62034370-ra aur62022337-ra

Component (4):
aur62027759-ra, aur62030717-ra, aur62036356-ra, aur62038524-ra

MapMan bin: RNA processing > RNA modification > tRNA maturation > tRNA methylation > TRM9-TRM112 tRNA uridine-methyltransferase complex
Identifier: 16.2.4.12.4
Parent bin: RNA processing > RNA modification > tRNA maturation > tRNA methylation
Child terms with annotated genes: RNA processing > RNA modification > tRNA maturation > tRNA methylation > TRM9-TRM112 tRNA uridine-methyltransferase complex > component TRM9 (4); RNA processing > RNA modification > tRNA maturation > tRNA methylation > TRM9-TRM112 tRNA uridine-methyltransferase complex > component TRM112 (4)
